Organism: Goekera deserti. Proteins placed by automatic annotation (unreviewed entries).

Member: enoyl-[acyl-carrier-protein] reductase (NADH) (EC 1.3.1.9). Genes: fabI (G1H19_09765, A0A7K3WD89)
  a 2,3-saturated acyl-[ACP] + NAD(+) = a (2E)-enoyl-[ACP] + NADH + H(+) [RHEA:10240]

Pathway: mycolic acid biosynthesis (lipid metabolism) in Goekera deserti.
